Organism: Ostreococcus lucimarinus
Source: MapMan bin assignment (Mercator4 X4, Ensembl Plants 39)

Photoreceptor (1):
- OSTLU_40751 (hypothetical protein)

MapMan bin: External stimuli response > light > UV-A/blue light > phototropin-mediated photoperception
Identifier: 26.1.2.2
Parent bin: External stimuli response > light > UV-A/blue light
Child terms with annotated genes: External stimuli response > light > UV-A/blue light > phototropin-mediated photoperception > phototropin photoreceptor (1)
